# Lipid metabolism > lipid degradation > fatty acid degradation > auxiliary degradation activities > acyl-CoA thioesterase

Organism: Oryza alta
Source: MapMan bin assignment (PLAZA 5.0)

Genes assigned to this bin (9):
- GWHGAZTO019911
- GWHGAZTO019912
- GWHGAZTO019914
- GWHGAZTO030812
- GWHGAZTO030814
- GWHGAZTO071571
- GWHGAZTO071573
- GWHGAZTO080475
- GWHGAZTO080476

Identifier: 5.7.3.5.4
Parent bin: Lipid metabolism > lipid degradation > fatty acid degradation > auxiliary degradation activities
